Pathway: Nitrogen metabolism - Methanocaldococcus sp. FS406-22
KEGG pathway mfs00910
Organism: Methanocaldococcus sp. FS406-22 (Prokaryotes > Archaea > Methanobacteriota > Methanocaldococcus)
Derived from the reference map by orthology, which does not show that the pathway is active here.
Only part of this genome's gene assignments is listed here.
Class: Metabolism > Energy metabolism

Reactions
* Nitrogen => Ammonia. 16 ATP + Nitrogen + 8 Reduced ferredoxin + 8 H+ + 16 H2O <=> 16 Orthophosphate + 16 ADP + 8 Oxidized ferredoxin + 2 Ammonia + Hydrogen (R05185, EC 1.18.6.1). Catalysed by nitrogenase iron protein NifH: MFS40622_1279; nitrogenase molybdenum-iron protein beta chain: MFS40622_0035.

Other genes on the map
* MFS40622_1410: major facilitator superfamily MFS_1 [K02575]
